MapMan bin: RNA biosynthesis > RNA polymerase I-dependent transcription > transcription initiation factor (CCG/MEE12)
Species: Medicago truncatula
Database: MapMan bin assignment (PLAZA 5.0)
Identifier: 15.2.3
Parent bin: RNA biosynthesis > RNA polymerase I-dependent transcription

Genes assigned to this bin (4):
- Medtr4g071850
- Medtr4g057650
- Medtr4g071660
- Medtr5g067430
